Triacylglycerol biosynthesis in Scleroderma citrinum Foug A

Class: Glycerolipid metabolism. Proteins placed by automatic annotation (unreviewed entries).

Member: diacylglycerol O-acyltransferase (EC 2.3.1.20). Genes: SCLCIDRAFT_1186762 (A0A0C3ATF0)
  an acyl-CoA + a 1,2-diacyl-sn-glycerol = a triacyl-sn-glycerol + CoA [RHEA:10868]
